Path2Models BMID000000140317: Biotin metabolism
Organism: Equus caballus
5 reactions and 3 genes.
The model assigns no subsystems; reactions are grouped by the KEGG pathway of their KEGG reaction, so a group may be only a fragment of its pathway. Arrows are two-way because the pipeline did not curate directions.

reaction | equation | compartment | EC | gene rule | PMID
Biotinyl-5'-AMP:apo-[carboxylase] ligase (AMP-forming) | H(+) + AMP + Holo-[carboxylase] <-> biotinyl-5'-AMP + Apo-[carboxylase] | intracellular | 6.3.4.10, 6.3.4.11, 6.3.4.15, 6.3.4.9 | HLCS | -
biotin:CoA ligase (AMP-forming) | H(+) + ATP + biotin <-> diphosphate(3-) + biotinyl-5'-AMP | intracellular | 6.2.1.11, 6.3.4.10, 6.3.4.11, 6.3.4.15, 6.3.4.9 | HLCS | -
glutaryl-[acp]-methyl-ester:malonyl-[acyl-carrier protein] C-acyltransferase (decarboxylating) | CO(2) + holo-[acyl-carrier protein] + 3-Ketopimeloyl-[acp] methyl ester <-> carboxyacetyl-[acyl-carrier protein] + Glutaryl-[acp] methyl ester | intracellular | 2.3.1.179, 2.3.1.41 | OXSM | -
malonyl-[acyl-carrier protein]-methyl-ester:malonyl-[acyl-carrier protein] C-acyltransferase | CO(2) + holo-[acyl-carrier protein] + 3-Ketoglutaryl-[acp] methyl ester <-> carboxyacetyl-[acyl-carrier protein] + Malonyl-[acp] methyl ester | intracellular | 2.3.1.179, 2.3.1.41 | OXSM | -
N6-D-Biotinyl-L-lysine amidohydrolase | H2O + Biocytin <-> biotin + L-lysinium(1+) | intracellular | 3.5.1.12 | BTD | -